16bestgem Pylaiella littoralis: cardiolipin biosynthesis I
Organism: Pylaiella littoralis
3 reactions and 7 genes.

reaction | equation | compartment | EC | gene rule | PMID
PHOSPHAGLYPSYN-RXN: 3-phosphatidyl-1'-glycerol-3'-phosphate synthase | a CDP-diacylglycerol + sn-glycerol 3-phosphate => CMP + a phosphatidylglycerophosphate + H+ | cytosol | - | P_littoralis_Contig79_61_1 | -
PGPPHOSPHA-RXN: PGP phosphatase | a phosphatidylglycerophosphate + H2O => a phosphatidylglycerol + phosphate | cytosol | - | (P_littoralis_Contig32_125_1) or (P_littoralis_Contig50_60_2) or (P_littoralis_Contig130_110_6) or (P_littoralis_Contig177_35_2) | -
CARDIOLIPSYN-RXN | 2 a phosphatidylglycerol => a cardiolipin + glycerol | cytosol | - | (P_littoralis_Contig3_122_1) or (P_littoralis_Contig1_264_2) | -

Genes: P_littoralis_Contig3_122_1, P_littoralis_Contig1_264_2, P_littoralis_Contig32_125_1, P_littoralis_Contig50_60_2, P_littoralis_Contig130_110_6, P_littoralis_Contig177_35_2, P_littoralis_Contig79_61_1